# PH01002430G0200 targets

Organism: Phyllostachys heterocycla
Source: PlantRegMap
Method: promoter scan with the factor's binding motif, no further support

Genes with the motif in their promoter (415):
PH01001057G0610 PH01002082G0230 PH01001382G0100 PH01001484G0280 PH01000240G0180 PH01000399G0080 PH01002515G0010 PH01000857G0540 PH01000401G0830 PH01002605G0040 PH01000066G0530 PH01002796G0050 PH01002207G0300 PH01000687G0880 PH01001058G0440 PH01002982G0020 PH01000290G0630 PH01001311G0460 PH01001186G0530 PH01005014G0090 PH01002712G0070 PH01000433G0180 PH01000174G1240 PH01002557G0160 PH01003947G0020
PH01169251G0010 PH01000229G0090 PH01000256G0560 PH01003812G0070 PH01002711G0230 PH01000762G0400 PH01000144G1120 PH01003046G0060 PH01000440G0880 PH01001881G0090 PH01003465G0180 PH01001326G0430 PH01002125G0220 PH01002853G0220 PH01000294G0300 PH01005440G0040 PH01000278G0580 PH01000000G7420 PH01003839G0040 PH01002103G0340 PH01000110G0290 PH01001982G0440 PH01000000G0550 PH01000316G0140 PH01004258G0110
PH01000281G0890 PH01000228G1280 PH01001142G0060 PH01000225G0600 PH01001528G0360 PH01000215G1050 PH01001340G0200 PH01000050G0250 PH01001967G0120 PH01004717G0040 PH01000141G0120 PH01007814G0010 PH01000017G0730 PH01001344G0070 PH01000183G0320 PH01000650G0350 PH01000870G0270 PH01000917G0090 PH01003060G0220 PH01000426G0150 PH01000703G0370 PH01001269G0070 PH01000274G0470 PH01002892G0270 PH01001052G0180
PH01000271G1020 PH01000078G0730 PH01003460G0070 PH01001725G0380 PH01000224G0820 PH01002101G0190 PH01002945G0240 PH01002593G0060 PH01000888G0490 PH01002231G0220 PH01000530G0360 PH01003398G0020 PH01000157G0650 PH01000463G0800 PH01000239G0760 PH01000486G0170 PH01002214G0090 PH01000276G0830 PH01000926G0020 PH01000295G0180 PH01000009G2750 PH01001858G0020 PH01002192G0250 PH01000818G0590 PH01000681G0070
PH01000535G0670 PH01000016G0280 PH01000204G0690 PH01000299G0480 PH01000711G0020 PH01000356G1090 PH01001911G0050 PH01001970G0280 PH01000193G0310 PH01002237G0170 PH01000000G5630 PH01000288G0990 PH01001075G0530 PH01001609G0330 PH01001478G0300 PH01001776G0230 PH01000679G0550 PH01001988G0020 PH01000313G0910 PH01000968G0350 PH01004059G0020 PH01000973G0400 PH01000241G0340 PH01001677G0210 PH01004193G0100
PH01001299G0390 PH01005724G0120 PH01000447G0740 PH01000325G0550 PH01000160G0780 PH01001053G0180 PH01000384G0030 PH01003614G0140 PH01000603G0020 PH01267335G0010 PH01000532G0260 PH01003272G0030 PH01001826G0250 PH01001046G0310 PH01001075G0520 PH01000700G0210 PH01005272G0040 PH01002197G0180 PH01000078G1770 PH01002465G0270 PH01001984G0250 PH01000150G0030 PH01002957G0080 PH01001547G0200 PH01000589G0060
PH01001917G0240 PH01002462G0120 PH01002411G0380 PH01000194G0150 PH01001075G0310 PH01000390G0500 PH01000094G0930 PH01000364G1140 PH01000055G2020 PH01000020G0260 PH01001589G0340 PH01000791G0850 PH01072491G0010 PH01001297G0380 PH01000045G1230 PH01000991G0530 PH01000135G1590 PH01003916G0100 PH01000307G0180 PH01001573G0280 PH01014169G0010 PH01004070G0050 PH01001710G0170 PH01002283G0260 PH01001001G0630
PH01002487G0230 PH01002390G0270 PH01000478G0130 PH01000162G0300 PH01000408G0360 PH01001325G0140 PH01002571G0260 PH01002647G0160 PH01002667G0160 PH01000815G0650 PH01004272G0160 PH01000321G0430 PH01001398G0290 PH01000086G1120 PH01002204G0070 PH01002445G0200 PH01003332G0190 PH01000124G0720 PH01000022G0140 PH01000895G0300 PH01000059G0180 PH01000991G0140 PH01001527G0240 PH01002707G0300 PH01002841G0220
PH01002649G0270 PH01000088G0180 PH01004279G0080 PH01000670G0130 PH01002203G0090 PH01000028G1930 PH01003284G0030 PH01000067G1350 PH01001693G0110 PH01001026G0620 PH01000340G0420 PH01000871G0470 PH01000061G1330 PH01000337G0640 PH01004514G0080 PH01000576G0610 PH01002521G0060 PH01000030G1980 PH01003989G0030 PH01000300G0920 PH01000748G0460 PH01001336G0140 PH01000589G0910 PH01000021G0190 PH01001754G0060
PH01000307G0790 PH01005434G0050 PH01001601G0450 PH01003273G0040 PH01001274G0100 PH01002358G0160 PH01001679G0290 PH01000064G2060 PH01000447G0520 PH01001274G0540 PH01001230G0260 PH01001058G0570 PH01000394G0420 PH01000701G0750 PH01002646G0090 PH01003718G0150 PH01000007G3590 PH01002755G0070 PH01001647G0320 PH01000424G0390 PH01001693G0120 PH01166897G0010 PH01000254G0550 PH01001621G0250 PH01000300G0960
PH01001281G0350 PH01000797G0030 PH01000174G0920 PH01003169G0070 PH01002440G0030 PH01000400G0520 PH01003483G0140 PH01000006G3040 PH01008427G0010 PH01000612G0250 PH01004610G0140 PH01000435G1020 PH01000115G0510 PH01001087G0530 PH01001980G0220 PH01000031G1690 PH01000664G0290 PH01000084G0230 PH01000559G0330 PH01001411G0040 PH01000826G0420 PH01000578G0270 PH01004709G0070 PH01000429G0400 PH01000077G1710
PH01003816G0040 PH01000385G0180 PH01000286G0270 PH01003384G0150 PH01001341G0350 PH01003021G0060 PH01000548G0730 PH01000660G0670 PH01000145G1320 PH01000181G1000 PH01001865G0200 PH01001322G0240 PH01000024G0400 PH01003247G0040 PH01000120G1470 PH01000799G0100 PH01000623G0070 PH01001801G0160 PH01001020G0330 PH01000742G0250 PH01003904G0070 PH01002667G0150 PH01000369G0580 PH01000304G0790 PH01001789G0250
PH01002638G0020 PH01000856G0300 PH01001521G0050 PH01000877G0220 PH01004696G0070 PH01001463G0470 PH01002801G0250 PH01000036G2060 PH01000983G0120 PH01001377G0320 PH01002113G0350 PH01001712G0250 PH01000192G0540 PH01000703G0500 PH01000192G0550 PH01000021G2170 PH01002880G0220 PH01000437G0690 PH01000049G0580 PH01001459G0230 PH01001323G0390 PH01004840G0070 PH01000169G1350 PH01000474G0100 PH01001619G0310
PH01000280G0310 PH01000216G0790 PH01000949G0040 PH01004567G0030 PH01000543G0910 PH01000268G0330 PH01003751G0200 PH01003167G0070 PH01001009G0710 PH01002711G0020 PH01000834G0490 PH01002132G0040 PH01000464G0910 PH01000104G0300 PH01000144G1410 PH01000405G0010 PH01001180G0520 PH01000961G0500 PH01000901G0710 PH01000030G0070 PH01000202G0040 PH01000223G0830 PH01000736G0450 PH01002314G0180 PH01000022G1070
PH01000385G0690 PH01000018G0120 PH01000383G0420 PH01003594G0070 PH01002004G0270 PH01000634G0170 PH01003162G0270 PH01000443G0530 PH01004336G0140 PH01000126G1280 PH01000430G0050 PH01003036G0080 PH01005237G0010 PH01000171G0620 PH01002648G0180 PH01000444G0690 PH01001837G0230 PH01000859G0220 PH01001478G0070 PH01001723G0390 PH01000760G0090 PH01000041G1890 PH01000379G0560 PH01000828G0500 PH01000884G0200
PH01004885G0050 PH01001064G0370 PH01000644G0660 PH01002237G0200 PH01002244G0340 PH01000154G0740 PH01007401G0010 PH01000095G0630 PH01002755G0080 PH01000553G0120 PH01002249G0190 PH01001276G0430 PH01003305G0130 PH01000957G0160 PH01000220G1270 PH01000141G0510 PH01000543G0010 PH01000010G0320 PH01000502G0260 PH01000630G0530 PH01000055G0710 PH01000020G0110 PH01001816G0250 PH01001294G0310 PH01000275G1080
PH01000944G0100 PH01000149G1320 PH01000030G1770 PH01000507G0280 PH01003649G0010 PH01001359G0150 PH01001243G0350 PH01004829G0010 PH01004007G0120 PH01000642G0730 PH01001400G0220 PH01004004G0060 PH01001564G0280 PH01002057G0270 PH01001158G0410
